Pathway: Nucleotide excision repair - Thalassomonas haliotis
KEGG pathway that03420
Organism: Thalassomonas haliotis (Prokaryotes > Bacteria > other Gammaproteobacteria > Thalassomonas)
The steps and any description are KEGG's general ones. This genome's genes are matched to them by orthology.
Class: Genetic Information Processing > Replication and repair

Genes
  mfd (H3N35_11485): transcription-repair coupling factor [K03723; EC 5.6.2.4]
  uvrA (H3N35_25080): excinuclease ABC subunit UvrA [K03701]
  uvrB (H3N35_16705): excinuclease ABC subunit UvrB [K03702]
  uvrC (H3N35_12265): excinuclease ABC subunit UvrC [K03703]
  uvrD (H3N35_26820): DNA helicase II [K03657; EC 5.6.2.4]
  polA (H3N35_00705): DNA polymerase I [K02335; EC 2.7.7.7]
  ligA (H3N35_11015): NAD-dependent DNA ligase LigA [K01972; EC 6.5.1.2]
